Organism: Mycobacterium syngnathidarum. Proteins placed by automatic annotation (unreviewed entries).

Member: phosphatidylglycerol--prolipoprotein diacylglyceryl transferase (EC 2.5.1.145). Genes: lgt (BKG61_03885, A0A1S1KL55)
  L-cysteinyl-[prolipoprotein] + a 1,2-diacyl-sn-glycero-3-phospho-(1'-sn-glycerol) = an S-1,2-diacyl-sn-glyceryl-L-cysteinyl-[prolipoprotein] + sn-glycerol 1-phosphate + H(+) [RHEA:56712]

Pathway: lipoprotein biosynthesis (diacylglyceryl transfer) (protein modification) in Mycobacterium syngnathidarum.
